# Cysteine and methionine metabolism - Algihabitans albus
KEGG pathway aalu00270
Organism: Algihabitans albus (Prokaryotes > Bacteria > Alphaproteobacteria > Algihabitans)
Derived from the reference map by orthology, which does not show that the pathway is active here.
Only part of this genome's gene assignments is listed here.
Class: Metabolism > Amino acid metabolism

[Methionine biosynthesis, aspartate => homoserine => methionine (module M00017, complete in this genome)]
1) L-Aspartate => 4-Phospho-L-aspartate. ATP + L-Aspartate <=> ADP + 4-Phospho-L-aspartate (R00480, EC 2.7.2.4). Catalysed by aspartate kinase: ABWI00_20180.
2) 4-Phospho-L-aspartate => L-Aspartate 4-semialdehyde. L-Aspartate 4-semialdehyde + Orthophosphate + NADP+ <=> 4-Phospho-L-aspartate + NADPH + H+ (R02291, EC 1.2.1.11). Catalysed by aspartate-semialdehyde dehydrogenase: ABWI00_15950.
3) L-Aspartate 4-semialdehyde <=> L-Homoserine. L-Homoserine + NAD+ <=> L-Aspartate 4-semialdehyde + NADH + H+ (R01773, EC 1.1.1.3). Catalysed by homoserine dehydrogenase: ABWI00_04185. Alternatively: L-Homoserine + NADP+ <=> L-Aspartate 4-semialdehyde + NADPH + H+ (R01775, EC 1.1.1.3). Catalysed by homoserine dehydrogenase: ABWI00_04185.
4) L-Homoserine <=> O-Succinyl-L-homoserine. Succinyl-CoA + L-Homoserine <=> CoA + O-Succinyl-L-homoserine (R01777, EC 2.3.1.46). Catalysed by homoserine O-acetyltransferase/O-succinyltransferase: ABWI00_02435, ABWI00_08410, ABWI00_19210.
5) O-Succinyl-L-homoserine => L-Cystathionine. O-Succinyl-L-homoserine + L-Cysteine <=> L-Cystathionine + Succinate (R03260, EC 2.5.1.48). Catalysed by cystathionine gamma-synthase: ABWI00_08390.
6) From the product of step 3: L-Homoserine => O-Phospho-L-homoserine. Reaction R01771.
7) O-Phospho-L-homoserine => L-Cystathionine. Reaction R13363.
8) L-Cystathionine => L-Homocysteine. L-Cystathionine + H2O <=> L-Homocysteine + Ammonia + Pyruvate (R01286, EC 4.4.1.13). Catalysed by cysteine-S-conjugate beta-lyase: metC (ABWI00_04770), metC (ABWI00_09190).
9) L-Homocysteine => L-Methionine. 5-Methyltetrahydrofolate + L-Homocysteine <=> Tetrahydrofolate + L-Methionine (R00946, EC 2.1.1.13). Catalysed by 5-methyltetrahydrofolate--homocysteine methyltransferase: metH (ABWI00_08610).

[Cysteine biosynthesis, serine => cysteine (module M00021, complete in this genome)]
1) L-Serine <=> O-Acetyl-L-serine. L-Serine + Acetyl-CoA <=> O-Acetyl-L-serine + CoA (R00586, EC 2.3.1.30). Catalysed by serine O-acetyltransferase: cysE (ABWI00_17455).
2) O-Acetyl-L-serine + Hydrogen sulfide => L-Cysteine. O-Acetyl-L-serine + Hydrogen sulfide <=> L-Cysteine + Acetate (R00897, EC 2.5.1.47). Catalysed by cysteine synthase: ABWI00_06415, cysK (ABWI00_17205).

[Cysteine biosynthesis, homocysteine + serine => cysteine (module M00338, complete in this genome)]
1) L-Serine + L-Homocysteine => L-Cystathionine. L-Serine + L-Homocysteine <=> L-Cystathionine + H2O (R01290, EC 4.2.1.22). Catalysed by cystathionine beta-synthase: ABWI00_03980.
2) L-Cystathionine <=> L-Cysteine. L-Cystathionine + H2O <=> L-Cysteine + Ammonia + 2-Oxobutanoate (R01001, EC 4.4.1.1). Catalysed by cystathionine gamma-lyase: ABWI00_03975.

[Methionine degradation (module M00035, partly present)]
1) L-Methionine => S-Adenosyl-L-methionine. Orthophosphate + Diphosphate + S-Adenosyl-L-methionine <=> ATP + L-Methionine + H2O (R00177, EC 2.5.1.6). Catalysed by S-adenosylmethionine synthetase: ABWI00_07445, metK (ABWI00_17310).
2) S-Adenosyl-L-methionine => S-Adenosyl-L-homocysteine. Reaction R04858.
3) S-Adenosyl-L-homocysteine => L-Homocysteine. S-Adenosyl-L-homocysteine + H2O <=> Adenosine + L-Homocysteine (R00192, EC 3.13.2.1). Catalysed by adenosylhomocysteinase: ahcY (ABWI00_15745).
4) L-Serine + L-Homocysteine => L-Cystathionine. Reaction R01290 (ABWI00_03980), as in step 1 of module M00338.

[Further reactions]
  S-Adenosyl-L-methionine => S-Adenosylmethioninamine. S-Adenosyl-L-methionine + H+ <=> S-Adenosylmethioninamine + CO2 (R00178, EC 4.1.1.50). Catalysed by S-adenosylmethionine decarboxylase: speD (ABWI00_18405).
  S-Adenosylmethioninamine => 5'-Methylthioadenosine. S-Adenosylmethioninamine + Putrescine <=> 5'-Methylthioadenosine + Spermidine (R01920, EC 2.5.1.16). Catalysed by spermidine synthase: speE (ABWI00_18400).
  5'-Methylthioadenosine => 5-Methylthio-D-ribose. 5'-Methylthioadenosine + H2O <=> Adenine + 5-Methylthio-D-ribose (R01401, EC 3.2.2.9). Catalysed by adenosylhomocysteine nucleosidase: ABWI00_08805.
  5'-Methylthioadenosine => S-Methyl-5-thio-D-ribose 1-phosphate. 5'-Methylthioadenosine + Orthophosphate <=> Adenine + S-Methyl-5-thio-D-ribose 1-phosphate (R01402, EC 2.4.2.28). Catalysed by 5'-methylthioadenosine phosphorylase: ABWI00_20460; purine-nucleoside/S-methyl-5'-thioadenosine phosphorylase / adenosine deaminase: pgeF (ABWI00_20320).
  S-Methyl-5-thio-D-ribose 1-phosphate <=> S-Methyl-5-thio-D-ribulose 1-phosphate (R04420, EC 5.3.1.23). Catalysed by methylthioribose-1-phosphate isomerase: mtnA (ABWI00_20465).
  S-Adenosyl-L-homocysteine => S-Ribosyl-L-homocysteine. S-Adenosyl-L-homocysteine + H2O <=> S-Ribosyl-L-homocysteine + Adenine (R00194, EC 3.2.2.9). Catalysed by adenosylhomocysteine nucleosidase: ABWI00_08805.
  Methanethiol => L-Methionine. O-Acetyl-L-homoserine + Methanethiol <=> L-Methionine + Acetate (R00651, EC 2.5.1.49). Catalysed by O-acetylhomoserine (thiol)-lyase: ABWI00_05195, ABWI00_07240, ABWI00_12575.
  S-Adenosyl-L-methionine => N-Acyl-L-homoserine lactone + 5'-Methylthioadenosine. Acyl-[acyl-carrier protein] + S-Adenosyl-L-methionine <=> Acyl-carrier protein + 5'-Methylthioadenosine + N-Acyl-L-homoserine lactone (R08940, EC 2.3.1.184). Catalysed by acyl homoserine lactone synthase: ABWI00_02865.
  L-Homoserine => O-Acetyl-L-homoserine. Acetyl-CoA + L-Homoserine <=> CoA + O-Acetyl-L-homoserine (R01776, EC 2.3.1.31). Catalysed by homoserine O-acetyltransferase/O-succinyltransferase: ABWI00_02435, ABWI00_08410, ABWI00_19210.
  O-Acetyl-L-homoserine => L-Homocysteine. O-Acetyl-L-homoserine + Hydrogen sulfide <=> L-Homocysteine + Acetate (R01287, EC 2.5.1.49). Catalysed by O-acetylhomoserine (thiol)-lyase: ABWI00_05195, ABWI00_07240, ABWI00_12575.
  O-Acetyl-L-homoserine => L-Homocysteine. O-Acetyl-L-homoserine + Thiosulfate + Thioredoxin + H+ <=> L-Homocysteine + Sulfite + Thioredoxin disulfide + Acetate (R02026). Catalysed by cystathionine gamma-synthase: ABWI00_08390; O-acetylhomoserine (thiol)-lyase: ABWI00_05195, ABWI00_07240, ABWI00_12575.
  O-Acetyl-L-homoserine => L-Cystathionine. O-Acetyl-L-homoserine + L-Cysteine <=> L-Cystathionine + Acetate (R03217, EC 2.5.1.48). Catalysed by cystathionine gamma-synthase: ABWI00_08390.
  O-Succinyl-L-homoserine => 2-Oxobutanoate. O-Succinyl-L-homoserine + H2O <=> 2-Oxobutanoate + Succinate + Ammonia (R00999, EC 2.5.1.48). Catalysed by cystathionine gamma-synthase: ABWI00_08390.
  2-Oxobutanoate <=> (S)-2-Aminobutanoate. (S)-2-Aminobutanoate + 2-Oxoglutarate <=> 2-Oxobutanoate + L-Glutamate (R10991, EC 2.6.1.42). Catalysed by branched-chain amino acid aminotransferase: ABWI00_17980, ABWI00_20575.
  (S)-2-Aminobutanoate => gamma-L-Glutamyl-L-2-aminobutyrate. ATP + L-Glutamate + (S)-2-Aminobutanoate <=> ADP + Orthophosphate + gamma-L-Glutamyl-L-2-aminobutyrate (R10993, EC 6.3.2.2). Catalysed by glutamate---cysteine ligase: ABWI00_14540.
  O-Succinyl-L-homoserine => L-Homocysteine. O-Succinyl-L-homoserine + Hydrogen sulfide <=> L-Homocysteine + Succinate (R01288, EC 2.5.1.48). Catalysed by cystathionine gamma-synthase: ABWI00_08390.
  L-Cysteine <=> Pyruvate. L-Cysteine + H2O <=> Hydrogen sulfide + Pyruvate + Ammonia (R00782, EC 4.4.1.1, 4.4.1.13). Catalysed by cystathionine gamma-lyase: ABWI00_03975; cysteine-S-conjugate beta-lyase: metC.
  3-Sulfino-L-alanine => 3-Sulfinylpyruvate. 3-Sulfino-L-alanine + 2-Oxoglutarate <=> 3-Sulfinylpyruvate + L-Glutamate (R02619, EC 2.6.1.1). Catalysed by aspartate aminotransferase: ABWI00_02760, ABWI00_02840, ABWI00_20375.
  Mercaptopyruvate => Pyruvate. Mercaptopyruvate + Thioredoxin <=> Hydrogen sulfide + Pyruvate + Thioredoxin disulfide (R03105, EC 2.8.1.2). Catalysed by thiosulfate/3-mercaptopyruvate sulfurtransferase: sseA (ABWI00_06425), ABWI00_21445.
  L-Cysteine <=> Mercaptopyruvate. L-Cysteine + 2-Oxoglutarate <=> Mercaptopyruvate + Glutamate (R00896, EC 2.6.1.1). Catalysed by aspartate aminotransferase: ABWI00_02760, ABWI00_02840, ABWI00_20375.
  L-Cysteate <=> 3-Sulfopyruvate. L-Cysteate + 2-Oxoglutarate <=> 3-Sulfopyruvate + L-Glutamate (R02433, EC 2.6.1.1). Catalysed by aspartate aminotransferase: ABWI00_02760, ABWI00_02840, ABWI00_20375.
  L-Cysteate => HSO3- + Pyruvate. L-Cysteate + H2O <=> Pyruvate + HSO3- + Ammonia (R07634, EC 4.4.1.25). Catalysed by L-cysteate sulfo-lyase: ABWI00_19785.
  L-Cysteine <=> D-Cysteine (R00903, EC 5.1.1.10). Catalysed by amino-acid racemase: ABWI00_21840.
  L-Cystine => Thiocysteine. L-Cystine + H2O <=> Pyruvate + Ammonia + Thiocysteine (R02408, EC 4.4.1.1, 4.4.1.13). Catalysed by cystathionine gamma-lyase: ABWI00_03975; cysteine-S-conjugate beta-lyase: metC.
  O-Phospho-L-serine <=> 3-Phosphonooxypyruvate. O-Phospho-L-serine + 2-Oxoglutarate <=> 3-Phosphonooxypyruvate + L-Glutamate (R04173, EC 2.6.1.52). Catalysed by phosphoserine aminotransferase: ABWI00_11035.
  3-Phosphonooxypyruvate <=> 3-Phospho-D-glycerate. 3-Phospho-D-glycerate + NAD+ <=> 3-Phosphonooxypyruvate + NADH + H+ (R01513, EC 1.1.1.95). Catalysed by D-3-phosphoglycerate dehydrogenase / 2-oxoglutarate reductase: ABWI00_10680, ABWI00_10815, serA (ABWI00_11030), ABWI00_20250.
  O-Phospho-L-serine => L-Cysteine. O-Phospho-L-serine + Hydrogen sulfide <=> L-Cysteine + Orthophosphate (R07274, EC 2.5.1.47). Catalysed by cysteine synthase: ABWI00_06415, cysK.
  (2R)-3-Sulfolactate <=> 3-Sulfopyruvate. (2R)-3-Sulfolactate + NAD+ <=> 3-Sulfopyruvate + NADH + H+ (R07136, EC 1.1.1.37). Catalysed by malate dehydrogenase: mdh (ABWI00_15025).
  D-Cysteate + H2O <=> Pyruvate + HSO3- + Ammonia (R13759). Catalysed by L-cysteate sulfo-lyase: ABWI00_19785.

[Modules complete in this genome]
  Cysteine biosynthesis, serine => cysteine (M00021)
  Cysteine biosynthesis, homocysteine + serine => cysteine (M00338)
  Methionine biosynthesis, aspartate => homoserine => methionine (M00017)
